A KEGG organism pathway
Organism: Candidatus Sarcina troglodytae (Prokaryotes > Bacteria > Clostridia > Sarcina)
The steps and any description are KEGG's general ones. This genome's genes are matched to them by orthology.

[Reactions]
* Hydrogen cyanide => Ammonia. Hydrogen cyanide + 2 H2O <=> Ammonia + Formate (R00152, EC 3.5.5.-). Catalysed by cyanide dihydratase: HH195_03835, HH195_03840.
* L-Aspartate => L-Asparagine. ATP + L-Aspartate + Ammonia <=> AMP + Diphosphate + L-Asparagine (R00483, EC 6.3.1.1). Catalysed by aspartate--ammonia ligase: HH195_07625.
* L-Asparagine => L-Aspartate. L-Asparagine + H2O <=> L-Aspartate + Ammonia (R00485, EC 3.5.1.1). Catalysed by L-asparaginase: HH195_07050.
* Glycine <=> L-Serine. 5,10-Methylenetetrahydrofolate + Glycine + H2O <=> Tetrahydrofolate + L-Serine (R00945, EC 2.1.2.1). Catalysed by glycine hydroxymethyltransferase: HH195_07910.

The pathway described above: Cyanoamino acid metabolism - Candidatus Sarcina troglodytae
KEGG pathway sarj00460
Class: Metabolism > Metabolism of other amino acids
